Organism: Burkholderia diffusa. Proteins placed by automatic annotation (unreviewed entries).

Sub-pathway: prephenate from chorismate
Step 1 of 1: chorismate mutase (EC 5.4.99.5). Genes: BDI24065_03067 (A0A6P2L662)
  chorismate = prephenate [RHEA:13897]
Step 1 of 1: chorismate mutase (EC 5.4.99.5); prephenate dehydratase (EC 4.2.1.51). Genes: BDI24065_03025 (A0A6P2L7Y2)
  chorismate = prephenate [RHEA:13897]
  prephenate + H(+) = 3-phenylpyruvate + CO2 + H2O [RHEA:21648]

Pathway: prephenate biosynthesis (metabolic intermediate biosynthesis) in Burkholderia diffusa.
